Organism: Cucumis sativus
Source: MapMan bin assignment (MapMan store resource 536)

Genes assigned to this bin (1):
- csav3_3g019120

MapMan bin: Lipid metabolism > phytosterol metabolism > phytosterol homeostasis > regulatory protein (HISE1)
Identifier: 5.5.5.1
Parent bin: Lipid metabolism > phytosterol metabolism > phytosterol homeostasis
